Pyridoxal 5'-phosphate salvage in Candidatus Viadribacter manganicus

Class: Cofactor metabolism. Proteins placed by automatic annotation (unreviewed entries).

Sub-pathway: pyridoxal 5'-phosphate from pyridoxine 5'-phosphate
Step 1 of 1: pyridoxal 5'-phosphate synthase (EC 1.4.3.5). Genes: pdxH (ATE48_16630, A0A1B1ALG4)
  pyridoxine 5'-phosphate + O2 = pyridoxal 5'-phosphate + H2O2 [RHEA:15149]
  pyridoxamine 5'-phosphate + O2 + H2O = pyridoxal 5'-phosphate + H2O2 + NH4(+) [RHEA:15817]
